Ubiquinone biosynthesis in Candidatus Pseudothioglobus singularis PS1

Genome GCF_001281385.1 (Gammaproteobacteria); 5 of 9 orthologous groups present.

- UbiC, Chorismate lyase (COG3161; EC 4.1.3.40): W908_RS07240 (WP_053820556.1, 158 aa)
- UbiA, 4-hydroxybenzoate polyprenyltransferase (COG0382; EC 2.5.1.39): W908_RS06860 (WP_236849140.1, 290 aa), W908_RS07905 (WP_053820645.1, 280 aa)
- UbiH, 2-polyprenyl-6-methoxyphenol hydroxylase (COG0654; EC 1.14.13.240): W908_RS03480 (WP_053819946.1, 404 aa), W908_RS07490 (WP_053820596.1, 390 aa)
- AarF, Probable protein kinase of UbiI (COG0661): W908_RS00160 (WP_053819462.1, 534 aa)
- UbiG, 2-polyprenyl-6-hydroxyphenol methylase (COG2227; EC 2.1.1.222): W908_RS04965 (WP_053820180.1, 215 aa), W908_RS05510 (WP_053820276.1, 234 aa), W908_RS06960 (WP_053820802.1, 356 aa)
Not found in this genome: UbiD (COG0043), UbiX (COG0163), COQ7 (COG2941), COQ4 (COG5031)
